# ATP-dependent chromatin remodeling - Actinia tenebrosa (Australian red waratah sea anemone)
KEGG pathway aten03082
Organism: Actinia tenebrosa (Australian red waratah sea anemone) (Eukaryotes > Animals > other Eumetazoa > Cnidarians)
Genes are placed on KEGG's reference pathway by orthology. The organism may not use every step.
Class: Genetic Information Processing > Chromosome

[Genes]
* 116287803: SWI/SNF-related matrix-associated actin-dependent regulator of chromatin subfamily [K11654; EC 5.6.2.-]
* 116296828: bromodomain adjacent to zinc finger domain protein 1A-like isoform X1 [K11655]
* 116293827: tyrosine-protein kinase BAZ1B-like [K11658]
* 116294473: bromodomain adjacent to zinc finger domain protein 2B-like [K26167]
* 116288226: chromatin accessibility complex protein 1-like [K11656]
* 116304953: DNA polymerase epsilon subunit 3-like [K02326; EC 2.7.7.7]
* 116286805: remodeling and spacing factor 1-like [K11657]
* 116291468: nucleosome-remodeling factor subunit BPTF-like [K11728]
* 116305312: histone-binding protein RBBP7 [K10752]
* 116295401: chromatin complexes subunit BAP18-like isoform X1 [K23406]
* 116286394: cat eye syndrome critical region protein 2-like isoform X1 [K25830]
* 116305535: chromodomain-helicase-DNA-binding protein 4-like [K11643; EC 5.6.2.-]
* 116288839: histone deacetylase 1-like [K06067; EC 3.5.1.98]
* 116291595: methyl-CpG-binding domain protein 2-like [K11590]
* 116291109: metastasis-associated protein MTA3-like isoform X1 [K11660]
* 116303632: transcriptional repressor p66 alpha-like [K23194]
* 116294713: cyclin-dependent kinase 2-associated protein 1-like [K26454]
* 116300219: LOW QUALITY PROTEIN: transcription activator BRG1-like [K11647; EC 5.6.2.-]
* 116308031: SWI/SNF-related matrix-associated actin-dependent regulator of chromatin subfamily [K11648]
* 116287162: SWI/SNF complex subunit SMARCC2-like [K11649]
* 116296505: SWI/SNF-related matrix-associated actin-dependent regulator of chromatin subfamily [K11650]
* member: 1-like isoform X1 [K11650]
* 116301003: SWI/SNF-related matrix-associated actin-dependent regulator of chromatin subfamily E member 1-like [K11651]
* 116301916: actin, cytoplasmic-like [K05692]
* 116295043: actin, cytoplasmic type 5 [K05692]
* 116295044: actin, cytoplasmic 1-like [K05692]
* 116305986: actin, cytoplasmic-like [K05692]
* 116286846: actin-like protein 6A [K11652]
* 116290477: B-cell CLL/lymphoma 7 protein family member A-like isoform X1 [K25605]
* 116304748: protein SSXT-like [K15623]
* 116301903: AT-rich interactive domain-containing protein 1B-like isoform X1 [K11653]
* 116295017: zinc finger protein ubi-d4 B-like isoform X1 [K13196, K22198]
* 116298096: AT-rich interactive domain-containing protein 2-like [K11765]
* 116298179: protein polybromo-1-like [K11757]
* 116299066: bromodomain-containing protein 7-like [K11723]
* 116296729: PHD finger protein 10-like [K22197]
* 116308168: chromatin-remodeling ATPase INO80-like [K11665; EC 5.6.2.-]
* 116289646: INO80 complex subunit B-like [K11666]
* 116286343: INO80 complex subunit C-like [K11667]
* 116302940: INO80 complex subunit D-like isoform X1 [K11668]
* 116292625: uncharacterized protein LOC116292625 [K11669]
* 116295566: nuclear factor related to kappa-B-binding protein-like isoform X1 [K11671]
* 116288642: microspherule protein 1-like [K11674]
* 116288747: ubiquitin carboxyl-terminal hydrolase isozyme L5-like [K05610; EC 3.4.19.12]
* 116289581: ruvB-like 1 [K04499; EC 5.6.2.4]
* 116286919: ruvB-like 2 [K11338; EC 5.6.2.3]
* 116298272: actin-related protein 5-like [K11672]
* 116302369: actin-related protein 8-like [K11673]
* 116300597: transcriptional repressor protein YY1-like isoform X1 [K09201]
* 116296068: FACT complex subunit SSRP1-like [K11680]
* 116294002: helicase domino-like isoform X1 [K11661; EC 5.6.2.-]
* 116293051: DNA methyltransferase 1-associated protein 1-like [K11324]
* 116306543: YEATS domain-containing protein 4-like [K11341]
* 116306408: vacuolar protein sorting-associated protein 72 homolog [K11664]
* 116293923: histone H2A [K11251]
* 116294169: histone H2A-like [K11251]
* 116294170: histone H2A-like [K11251]
* 116294174: core histone macro-H2A.1-like [K11251]
* 116294944: histone H2A-like [K11251]
* 116295856: histone H2A-like [K11251]
* 116303405: histone H2A-like [K11251]
* 116296238: late histone H2A.2.2-like [K11251]
* 116304138: histone H2A-like [K11251]
* 116296971: histone H2A-like [K11251]
* 116289406: histone H2A-like [K11251]
* 116298716: histone H2A-like [K11251]
* 116306210: histone H2A-like [K11251]
* 116306884: histone H2A.V [K11251]
* 116292558: histone H2A-like [K11251]
* 116308663: histone H2A-beta, sperm [K11251]
* 116292838: late histone H2A.2.2-like [K11251]
* 116308060: actin-related protein 6-like [K11662]
* 116301649: zinc finger HIT domain-containing protein 1-like [K11663]
* 116307870: LOW QUALITY PROTEIN: transformation/transcription domain-associated protein-like [K08874]
* 116297623: mortality factor 4-like protein 1 [K11339]
* 116297763: MRG/MORF4L-binding protein-like [K11343]
* 116305435: bromodomain-containing protein 8-like isoform X1 [K11321]
* 116301409: inhibitor of growth protein 3-like [K11319]
* 116307735: enhancer of polycomb homolog 1-like [K11322]
* 116286969: chromatin modification-related protein MEAF6-like [K11344]
* 116302740: histone acetyltransferase KAT5-like [K11304; EC 2.3.1.48]
